Organism: Daucus carota
Source: MapMan bin assignment (PLAZA 5.0)

Genes assigned to this bin (2):
- DCAR_001618
- DCAR_029015

MapMan bin: External stimuli response > carbon dioxide > sensing and signalling > signal transducer kinase (OST1)
Identifier: 26.2.1.3
Parent bin: External stimuli response > carbon dioxide > sensing and signalling
